MapMan bin: RNA biosynthesis > RNA polymerase II-dependent transcription > transcription initiation > SNAP snRNA transcription factor complex > component SNAPC1
Species: Allium sativum
Database: MapMan bin assignment (PLAZA 5.0)
Identifier: 15.3.3.7.1
Parent bin: RNA biosynthesis > RNA polymerase II-dependent transcription > transcription initiation > SNAP snRNA transcription factor complex

Genes assigned to this bin (3):
- Asa2G06289
- Asa5G05045
- Asa1G00244
